EMBL GEMs Sphingomonas hengshuiensis WHSC 8, a genome-scale metabolic model of Sphingomonas hengshuiensis WHSC 8: subsystems with one or two reactions
The model file names no subsystems; reactions are grouped by the subsystem or pathway that their identifiers have in BiGG, VMH, KEGG or MetaCyc, so a group may be only a fragment of its pathway.

- ATP + 2 H+ + 2-Dehydro-D-gluconate -> ADP + 6-Phospho-2-dehydro-D-gluconate in the cytosol. Dehydrogluconokinase (EC 2.7.1.13), encoded by WP_044331589.1.
- NADPH + 6-Phospho-2-dehydro-D-gluconate <-> 6-Phospho-D-gluconate + 2 H+ + NADP+ in the cytosol. Phosphogluconate 2 dehydrogenase (EC 1.1.1.43), encoded by WP_044333120.1.
Subsystem: Glycolysis

- CoA + 3-Oxoadipyl-CoA -> Acetyl-CoA + Succinyl-CoA in the cytosol. 3-oxoadipyl-CoA thiolase (EC 2.3.1.174), encoded by WP_044329884.1 or WP_044330274.1.
Subsystem: Benzoate degradation

- 4-Aminobutanal + H2O + NADP+ -> 4-Aminobutanoate + 2 H+ + NADPH in the cytosol. 4-Aminobutyraldehyde:NAD+ oxidoreductase (EC 1.2.1.3), encoded by WP_044334266.1.
Subsystem: Urea cycle and metabolism of amino groups

- Acetyl phosphate + H2O -> Acetate + H+ + Phosphate in the cytosol. Acylphosphatase (2) (EC 3.6.1.7), encoded by WP_044331291.1.
Subsystem: Pyruvate Met

- DAMP + DATP <-> 2 DADP in the cytosol. Adenylate kinase (d form), encoded by WP_044333357.1.
- ATP + H+ + Sulfate -> Adenosine 5'-phosphosulfate + Diphosphate in the cytosol. Sulfate adenylyltransferase (EC 2.7.7.4), encoded by WP_044332871.1 and WP_044332872.1.
Subsystem: Nucleotides

- 5-amino-1-(5-phospho-D-ribosyl)imidazole + H2O -> 4-Amino-5-hydroxymethyl-2-methylpyrimidine + Glycolaldehyde + 0.5 O2 + Phosphate in the cytosol. 4 amino 5 hydroxymethyl 2 methylpyrimidine synthetase, encoded by WP_044334698.1.
Subsystem: Coenzymes and prosthetic groups

- 5-amino-1-(5-phospho-D-ribosyl)imidazole + ATP + CO2 + H2O -> 5-amino-1-(5-phospho-D-ribosyl)imidazole-4-carboxylate + ADP + 2 H+ + Phosphate in the cytosol. Phosphoribosylaminoimidazole carboxylase  ATP dependent, encoded by WP_044335167.1 and WP_044335169.1.
Subsystem: Purine metabolism (De novo)

- 5-amino-1-(5-phospho-D-ribosyl)imidazole + CO2 <-> 5-amino-1-(5-phospho-D-ribosyl)imidazole-4-carboxylate + H+ in the cytosol. Phosphoribosylaminoimidazole carboxylase (EC 4.1.1.21), encoded by WP_044335167.1 and WP_044335169.1.
Subsystem: IMP Biosynthesis

- Formaldehyde + H2O + NAD+ -> Formate + 2 H+ + NADH in the cytosol. Aldehyde dehydrogenase  formaldehyde  NAD (EC 1.2.1.46), encoded by WP_044331735.1 or WP_044335936.1.
Subsystem: Redox Metabolism

- 2-Demethylmenaquinone 8 + S-Adenosyl-L-methionine + H+ -> S-Adenosyl-L-homocysteine + Menaquinol 8 in the cytosol. S-adenosylmethione:2-demthylmenaquinone methyltransferase (menaquinone 8), encoded by WP_044330805.1.
Subsystem: Ubiquinone Biosynthesis

- Betaine aldehyde + H2O + NAD+ -> Glycine betaine + 2 H+ + NADH in the cytosol. Betaine-aldehyde dehydrogenase (EC 1.2.1.8), encoded by WP_044332004.1.
- Glycine + H+ + Lipoylprotein -> CO2 + S Aminomethyldihydrolipoylprotein in the cytosol. Glycine-cleavage complex (EC 1.4.4.2), encoded by WP_044330252.1 and WP_077228785.1.
Subsystem: Glycine, serine and threonine metabolism

- H2O + Cellobiose -> 2 D-Glucose in the cytosol. Beta-glucosidase (EC 3.2.1.74), encoded by WP_044330595.1 or WP_044332229.1.
- H2O + Maltose -> 2 D-Glucose in the cytosol. Alpha glucosidase (EC 3.2.1.20), encoded by WP_044334052.1.
Subsystem: Starch and sucrose metabolism

- NAD+ + R R 2 3 Butanediol <-> H+ + NADH + R Acetoin in the cytosol. R R  butanediol dehydrogenase (EC 1.1.1.4), encoded by WP_044332811.1.
- CO2 + H2O <-> H+ + Bicarbonate in the cytosol. HCO3 equilibration reaction (EC 4.2.1.1), encoded by WP_044331381.1 or WP_044333741.1 or WP_044333742.1 or WP_077228408.1 (can also be spontaneous).
Subsystem: Butanoate metabolism

- Choline + NAD+ -> Betaine aldehyde + H+ + NADH in the cytosol. Choline dehydrogenase (EC 1.1.1.1), encoded by WP_044330918.1 or WP_044330919.1.
- L-Alanine + Reduced glutathione -> Cys-Gly + 5 L Glutamyl L alanine in the cytosol. G glutamyltransferase (EC 2.3.2.2), encoded by WP_044330470.1 and WP_044335509.1.
Subsystem: Other Amino Acid Metabolism

- CTP + H+ + H2O -> Ammonium + UTP in the cytosol. DCTP deaminase (EC 3.5.4.13), encoded by WP_044331285.1.
Subsystem: Pyrimidine metabolism

- ATP + Deoxyguanosine -> ADP + DGMP + H+ in the cytosol. Deoxyguanosine kinase (EC 2.7.1.113, 2.7.1.145, 2.7.1.74), no gene assigned.
- ATP + IDP -> ADP + ITP in the cytosol. Nucleoside diphosphate kinase  ATPIDP (EC 2.7.4.6), no gene assigned.
Subsystem: Purine metabolism

- Dihydroneopterin -> Glycolaldehyde + 2 Amino 4 hydroxy 6 hydroxymethyl 7 8 dihydropteridine in the cytosol. Dihydroneopterin aldolase, no gene assigned.
- 4-Aminobenzoate + 2 Amino 4 hydroxy 6 hydroxymethyl 7 8 dihydropteridine -> Dihydropteroate + H2O in the cytosol. Dihydropteroate synthase, encoded by WP_044330132.1.
Subsystem: Folate biosynthesis

- GTP + 3 H2O -> Formate + 2 H+ + Diphosphate + 2 5 Diamino 6 hydroxy 4 5 phosphoribosylamino pyrimidine in the cytosol. GTP cyclohydrolase II, encoded by WP_044330690.1 or WP_077228717.1.
- H+ + H2O + 2 5 Diamino 6 hydroxy 4 5 phosphoribosylamino pyrimidine -> 5-Amino-6-(5'-phosphoribosylamino)uracil + Ammonium in the cytosol. Diaminohydroxyphosphoribosylaminopyrimidine deaminase, encoded by WP_044336681.1.
Subsystem: Riboflavin metabolism

- Formate + NAD+ -> CO2 + NADH in the cytosol. Formate dehydrogenase (EC 1.2.1.2), encoded by WP_044331440.1 and WP_077228515.1.
Subsystem: Methane metabolism

- FMN + H+ + NADPH -> NADP+ + Flavin mononucleotide reduced in the cytosol. FMN reductase  NADPH dependent, no gene assigned.
Subsystem: Membrane bioenergetics

- H+ + NADP+ + 2 Reduced ferredoxin <-> NADPH + 2 Oxidized ferredoxin in the cytosol. Ferredoxin---NADP+ reductase (EC 1.18.1.2), no gene assigned.
- H+ + NADPH + 0.5 O2 -> H2O + NADP+ in the cytosol. Mehler reaction (EC 1.6.3.2), encoded by WP_044332777.1 or WP_077228473.1.
Subsystem: Photosynthesis

- NADP+ + Reduced ferredoxin <-> H+ + NADPH + Oxidized ferredoxin in the cytosol. FRDO (EC 1.18.1.2), encoded by WP_044331204.1 and WP_044331205.1.
Subsystem: Respiratory chain

- 5,6,7,8-Tetrahydrofolate + S Aminomethyldihydrolipoylprotein -> 5,10-Methylenetetrahydrofolate + Ammonium + Dihydrolipolprotein in the cytosol. Glycine cleavage complex (EC 2.1.2.10), encoded by WP_044329823.1.
Subsystem: One carbon pool by folate

- 5 L Glutamyl L alanine -> L-Alanine + 5-Oxoproline in the cytosol. GGLUCT2, no gene assigned.
Subsystem: Membrane Metabolism

- D-Glucarate [extracellular space] + H+ [extracellular space] <-> D-Glucarate [cytosol] + H+ [cytosol]. D-glucarate transport via proton symport, reversible, encoded by WP_044332989.1.
Subsystem: Putative Transporters

- 3 H2O + Beta-1,3/1,4-glucan (Barley, n=4, Glc beta1->3,4 Glc) -> 4 D-Glucose in the cytosol. Glucan hydrolysis by beta-1,4- and beta-1,3 glucosidase, encoded by WP_044330595.1 or WP_044332229.1.
- 5 H2O + Beta-1,3/1,4-glucan (Barley, n=6, Glc beta1->3,4 Glc) -> 6 D-Glucose in the cytosol. Glucan hydrolysis by beta-1,4- and beta-1,3 glucosidase, encoded by WP_044330595.1 or WP_044332229.1.
Subsystem: Glucan Metabolism

- Glycolate + O2 -> Glyoxylate + Hydrogen peroxide in the cytosol. Glycolate oxidase (EC 1.1.3.15), encoded by WP_044333265.1.
- Glyoxylate + H2O + NAD+ -> 2 H+ + NADH + Oxalate in the cytosol. Glyoxylate oxidase, encoded by WP_044334266.1 or WP_044335936.1.
Subsystem: Glyoxylate and dicarboxylate metabolism

- D-Glyceraldehyde + H2O + NAD+ -> (R)-Glycerate + 2 H+ + NADH in the cytosol. D-Glyceraldehyde dehydrogenase (EC 1.2.1.3), encoded by WP_044334266.1 or WP_044335936.1.
Subsystem: Glycerolipid metabolism

- (R)-S-Lactoylglutathione <-> Reduced glutathione + Methylglyoxal in the cytosol. Glyoxalase I; Ni-dependent (EC 4.4.1.5), encoded by WP_044330147.1.
Subsystem: Calvin cycle/Pentose phosphate pathway

- 2 Reduced glutathione + Hydrogen peroxide -> Oxidized glutathione + 2 H2O in the cytosol. Glutathione peridoxase (EC 1.11.1.9), encoded by WP_044331029.1.
- ATP + 2 H2O + 5-Oxoproline -> ADP + L-Glutamate + H+ + Phosphate in the cytosol. 5-Oxoproline amidohydrolase (ATP-hydrolysing) (ir) (EC 3.5.2.9), encoded by WP_044333258.1 or WP_044336897.1.
Subsystem: Glutathione metabolism

- H2O + Laminaribiose -> 2 D-Glucose in the cytosol. Laminaribiase, encoded by WP_044330595.1 or WP_044332229.1.
Subsystem: Laminarine Metabolism

- 2-C-methyl-D-erythritol 2,4-cyclodiphosphate + H+ -> 1-hydroxy-2-methyl-2-(E)-butenyl 4-diphosphate + H2O in the cytosol. 2C-methyl-D-erythritol 2,4 cyclodiphosphate dehydratase, encoded by WP_044333688.1.
Subsystem: Polyprenyl Metabolism

- D-Glucose 6-phosphate -> 1D-myo-Inositol 1-phosphate in the cytosol. Myo Inositol 1 phosphate synthase (EC 5.5.1.4), encoded by WP_044330334.1.
Subsystem: Inositol phosphate metabolism

- CoA + NAD+ + Propanal <-> H+ + NADH + Propanoyl-CoA in the cytosol. Methylmalonate-semialdehyde dehydrogenase (propanol) (EC 1.2.1.87), encoded by WP_044329820.1.
Subsystem: 1 2 Propanediol Catabolism

- CoA + Malonate semialdehyde + NAD+ -> Acetyl-CoA + CO2 + NADH in the cytosol. Methylmalonate-semialdehyde dehydrogenase (malonic semialdehyde) (EC 1.2.1.27), encoded by WP_044329820.1.
Subsystem: Inositol Metabolism

- Maltoheptaose -> Maltooligosyltrehalose in the cytosol. MOTS, encoded by WP_044330572.1.
- H2O + Maltooligosyltrehalose -> Maltopentaose + Trehalose in the cytosol. MOTH, no gene assigned.
Subsystem: Sugar Metabolism

- H+ + Ammonia <-> Ammonium in the cytosol. Ammomnium proton dissociation, spontaneous (no gene).
Subsystem: Other

- ATP + H2O -> ADP + H+ + Phosphate in the cytosol. Nucleoside-triphosphatase (ATP) (EC 3.6.4.9), encoded by WP_044330373.1 or WP_044332079.1 or WP_044334516.1.
- ATP + H2O -> ADP + H+ + Phosphate in the cytosol. ATP maintenance requirement (EC 3.6.1.15, 3.6.1.3, 3.6.1.5), spontaneous (no gene).
Subsystem: Biomass and maintenance functions

- ATP + Diphosphate -> ADP + Inorganic triphosphate in the cytosol. Polyphosphate kinase, encoded by WP_044331280.1 or WP_044331378.1.
- ATP + Phosphate -> ADP + Diphosphate in the cytosol. Polyphosphate kinase, encoded by WP_044331378.1.
Subsystem: Respiration

- O2 + Pyridoxine -> Hydrogen peroxide + Pyridoxal in the cytosol. Pyridoxine oxidase (EC 1.4.3.5), encoded by WP_044334122.1.
Subsystem: Vitamin B6 metabolism

- H2O + Raffinose -> D-Fructose + Melibiose in the periplasm. Raffinose hydrolase (EC 3.2.1.26), no gene assigned.
Subsystem: Alternate Carbon source

- H+ [extracellular space] + Ribitol [extracellular space] -> H+ [cytosol] + Ribitol [cytosol]. Ribitol transport in via proton symporter, no gene assigned.
- NAD+ + Ribitol <-> H+ + NADH + D-Ribulose in the cytosol. Ribitol dehydrogenase (EC 1.1.1.56), encoded by WP_044332102.1.
Subsystem: Pentose and glucuronate interconversions

- H+ [extracellular space] + D-Sorbitol [extracellular space] -> H+ [cytosol] + D-Sorbitol [cytosol]. D sorbitol transport in via proton symport, no gene assigned.
Subsystem: Secondary transporters

- H+ + NADPH + Succinyl-CoA <-> CoA + NADP+ + Succinic semialdehyde in the cytosol. Succinyl-coA reductase (NADPH) (EC 1.2.1.76), encoded by WP_044333292.1.
Subsystem: Oxidoreduction of electron transfer metabolites

- ATP [cytosol] + H2O [cytosol] + Sucrose [extracellular space] -> ADP [cytosol] + H+ [cytosol] + Phosphate [cytosol] + Sucrose [cytosol]. Sucrose transport in via ABC transport, no gene assigned.
Subsystem: SUC transport

- Hydrogen peroxide + Reduced thioredoxin -> 2 H2O + Oxidized thioredoxin in the cytosol. Hydrogen peroxide reductase (thioredoxin) (EC 1.11.1.16), encoded by (WP_044331666.1 and WP_044331924.1) or (WP_044331715.1 and WP_044331924.1).
Subsystem: Cofactor and Prosthetic Group Metabolism

- 2-Oxoglutarate + L-Tryptophan <-> L-Glutamate + Indolepyruvate in the cytosol. Tryptophan transaminase (EC 2.6.1.27), encoded by WP_044331428.1 or WP_044332044.1.
Subsystem: Tryptophan metabolism